Other types of O-glycan biosynthesis - Vespa velutina (Asian hornet)
KEGG pathway vve00514
Organism: Vespa velutina (Asian hornet) (Eukaryotes > Animals > Insects > Hymenoptera)
Derived from the reference map by orthology, which does not show that the pathway is active here.
Class: Metabolism > Glycan biosynthesis and metabolism

O-linked glycosylation is the attachment of monosaccharides to the hydroxyl groups of amino acids, mostly serine and threonine, and is found in eukaryotes, archaea and bacteria. O-glycans exhibit diverse types of modifications where the innermost monosaccharide is N-acetylgalactosamine (map00512), mannose in mammals (map00515), and others (this map) including N-acetylglucosamine, fucose, glucose, galactose, mannose in yeast and arabinose in plants.

## Reactions
  UDP-alpha-D-galactose + Procollagen 5-hydroxy-L-lysine <=> UDP + 5-(D-Galactosyloxy)-L-lysine-procollagen (R03380, EC 2.4.1.50). Catalysed by collagen beta-1,O-galactosyltransferase: 124952207.
  UDP-N-acetyl-D-galactosamine + [Protein]-L-serine <=> UDP + Tn antigen (R05907, EC 2.4.1.41). Catalysed by polypeptide N-acetylgalactosaminyltransferase: Pgant7 (124947205), Pgant35A (124947823), 124950453, Pgant9 (124952367), Pgant2 (124952454), 124955738, Pgant5 (124956815).
  UDP-D-galactose + Tn antigen <=> UDP + Thomsen-Friedenreich antigen (R05908, EC 2.4.1.122). Catalysed by glycoprotein-N-acetylgalactosamine 3-beta-galactosyltransferase: C1GalTA (124953058).
  Dolichyl phosphate D-mannose + [Protein]-L-serine <=> Dolichyl phosphate + G13027 (R07620, EC 2.4.1.109). Catalysed by dolichyl-phosphate-mannose-protein mannosyltransferase: twisted (124951243), rt (124955172).
  UDP-D-xylose + G13051 <=> UDP + G03532 (R09290, EC 2.4.2.42). Catalysed by UDP-D-xylose:beta-D-glucoside alpha-1,3-D-xylosyltransferase: shams (124946717).
  GDP-L-fucose + [Protein]-L-serine <=> GDP + G13052 (R09295, EC 2.4.1.221). Catalysed by peptide-O-fucosyltransferase: O-fut1 (124955089), O-fut2 (124955496).
  UDP-N-acetyl-D-glucosamine + G13052 <=> UDP + G13053 (R09296, EC 2.4.1.222). Catalysed by fringe: fng (124949176).
  UDP-N-acetyl-D-glucosamine + [Protein]-L-serine <=> UDP + G12573 (R09304, EC 2.4.1.255). Catalysed by protein O-GlcNAc transferase: sxc (124951794); EGF domain-specific O-GlcNAc transferase: Eogt (124952646).
  UDP-D-glucose + [Protein]-L-serine <=> UDP + G13051 (R09315, EC 2.4.1.376). Catalysed by EGF-domain serine glucosyl/xylosyltransferase: 124956500.
  UDP-D-glucuronate + Thomsen-Friedenreich antigen <=> UDP + Glucuronylated core 1 glycans (linear) (R12482, EC 2.4.1.135). Catalysed by beta-1,3-glucuronyltransferase P: GlcAT-P (124950667).
  UDP-D-xylose + G03532 <=> UDP + G10913 (R12637, EC 2.4.2.62). Catalysed by xylosyl alpha-1,3-xylosyltransferase: Xxylt (124954699).
